Gluconeogenesis in Fusobacterium nucleatum sub nucleatum ATCC 25586

Genome GCF_003019295.1 (Fusobacteriota); 3 of 6 orthologous groups present.

- PpsA, Phosphoenolpyruvate synthase/pyruvate phosphate dikinase (COG0574; EC 2.7.9.1;EC 2.7.9.2): C7Y58_RS07025 (WP_011016653.1, 851 aa)
- PckA, Phosphoenolpyruvate carboxykinase, ATP-dependent (COG1866; EC 4.1.1.49): C7Y58_RS08630 (WP_011016914.1, 527 aa)
- FbpC, Fructose-1,6-bisphosphatase (COG3855; EC 3.1.3.11): C7Y58_RS07035 (WP_011016655.1, 645 aa)
Not found in this genome: PckG (COG1274), Fbp (COG0158), SuhB (COG0483)
